UMP biosynthesis via salvage pathway in Paenalicyclobacillus macrosporangiidus

Class: Pyrimidine metabolism. Proteins placed by automatic annotation (unreviewed entries).

Sub-pathway: UMP from uracil
Step 1 of 1: uracil phosphoribosyltransferase (EC 2.4.2.9). Genes: upp (SAMN05421543_105132, A0A1I7HW17)
  UMP + diphosphate = 5-phospho-alpha-D-ribose 1-diphosphate + uracil [RHEA:13017]
